Galactose metabolism in Eudyptes chrysocome

Class: Carbohydrate metabolism. Proteins placed by automatic annotation (unreviewed entries).

Member: aldose 1-epimerase (EC 5.1.3.3). Genes: GALM (FQV12_0008842, A0A8J4NTZ2)
  alpha-D-glucose = beta-D-glucose [RHEA:10264]
  alpha-D-galactose = beta-D-galactose [RHEA:28675]
Member: UDP-glucose--hexose-1-phosphate uridylyltransferase (EC 2.7.7.12). Genes: Galt (FQV12_0014319, A0A8J4NPV5)
  alpha-D-galactose 1-phosphate + UDP-alpha-D-glucose = alpha-D-glucose 1-phosphate + UDP-alpha-D-galactose [RHEA:13989]
Member: UDP-glucose 4-epimerase (EC 5.1.3.2); UDP-N-acetylglucosamine 4-epimerase (EC 5.1.3.7). Genes: GALE (FQV12_0009412, A0A8J4KU67)
  UDP-alpha-D-glucose = UDP-alpha-D-galactose [RHEA:22168]
  UDP-N-acetyl-alpha-D-glucosamine = UDP-N-acetyl-alpha-D-galactosamine [RHEA:20517]
